MapMan bin: Protein biosynthesis > ribosome biogenesis > ribosome assembly
Species: Salvia bowleyana
Database: MapMan bin assignment (PLAZA 5.0)
Identifier: 17.1.4
Parent bin: Protein biosynthesis > ribosome biogenesis
Child terms with annotated genes: Protein biosynthesis > ribosome biogenesis > ribosome assembly > ribosomal protein arginine N-methyltransferase (PRMT3) (1)

Protein biosynthesis > ribosome biogenesis > ribosome assembly > ribosomal protein arginine N-methyltransferase (PRMT3) (1):
SalBow6G5029
